Oxidoreductases: acting on the CH-OH group of donors (EC 1.1) in the metabolic network rhea_PYRFU of Pyrococcus furiosus (strain ATCC 43587 / DSM 3638 / JCM 8422 / Vc1)

- glyoxylate reductase: NADH + H(+) + glyoxylate <=> NAD(+) + glycolate [generic compartment 1]. Genes: gyaR. EC 1.1.1.26
- histidinol dehydrogenase: L-histidine + 2 NADH + 3 H(+) <=> L-histidinol + 2 NAD(+) + H2O [generic compartment 1]. Genes: hisD. EC 1.1.1.23
- L-threonine 3-dehydrogenase: (2S)-2-amino-3-oxobutanoate + NADH + H(+) <=> NAD(+) + L-threonine [generic compartment 1]. Genes: tdh. EC 1.1.1.103
- shikimate dehydrogenase (NADP(+)): NADP(+) + shikimate <=> NADPH + H(+) + 3-dehydroshikimate [generic compartment 1]. Genes: PF_RS08550. EC 1.1.1.25
- sn-glycerol-1-phosphate dehydrogenase: NADP(+) + sn-glycerol 1-phosphate <=> NADPH + H(+) + dihydroxyacetone phosphate [generic compartment 1]. Genes: PF_RS06930. EC 1.1.1.261
- ketol-acid reductoisomerase (NADP(+)): (2R,3R)-2,3-dihydroxy-3-methylpentanoate + NADP(+) <=> NADPH + H(+) + (S)-2-ethyl-2-hydroxy-3-oxobutanoate [generic compartment 1]. Genes: ilvC. EC 1.1.1.86
- ketol-acid reductoisomerase (NADP(+)): (2S)-2-acetolactate + NADPH + H(+) <=> NADP(+) + (2R)-2,3-dihydroxy-3-methylbutanoate [generic compartment 1]. Genes: ilvC. EC 1.1.1.86
- IMP dehydrogenase: IMP + NAD(+) + H2O <=> XMP + NADH + H(+) [generic compartment 1]. Genes: guaB. EC 1.1.1.205
- sn-glycerol-1-phosphate dehydrogenase: NADH + H(+) + dihydroxyacetone phosphate <=> NAD(+) + sn-glycerol 1-phosphate [generic compartment 1]. Genes: PF_RS06930. EC 1.1.1.261
